Type IV secretion system in Aureliella helgolandensis Q31a

Genome GCF_007752135.1 (Planctomycetota); 1 of 18 orthologous groups present.

- VirB4, Type IV secretion system ATPase VirB4 (COG3451): Q31a_RS20195 (WP_145081962.1, 830 aa)
Not found in this genome: VirB1 (COG6031), VirB2 (COG3838), VirB3 (COG3702), VirB5 (COG6032), VirB6 (COG3704), VirB7 (COG6033), VirB8 (COG3736), VirB9 (COG3504), VirB10 (COG2948), VirB11 (COG0630), VirD2 (COG3843), VirD4 (COG3505), VirJ (COG3946), TraF (COG4959), TrbD (COG5268), TrbF (COG3701), TrbL (COG3846)
